# RNA processing > RNA modification > tRNA maturation > tRNA acetylation > tRNA cytidine acetyltransferase

Organism: Chenopodium quinoa
Source: MapMan bin assignment (MapMan store resource 546)

Genes assigned to this bin (1):
- aur62027168-ra

Identifier: 16.2.4.11.1
Parent bin: RNA processing > RNA modification > tRNA maturation > tRNA acetylation
